# PPP1R3C
Organism: Homo sapiens
Evidence: text mining, prediction, high-throughput screens or automatic expansion of pathway diagrams; not curated as such by hand
Identifier: Q9UQK1
Protein name: Protein phosphatase 1 regulatory subunit 3C

Text-mined or predicted regulation:
- FOXA2 (Hepatocyte nuclear factor 3-beta) induces transcription of PPP1R3C [ExTRI; PMID 16627590]
- Transcription factors without a cited paper, each regulates transcription of PPP1R3C: ATF4, BRF2, FOSL1, IRF9, OTX2, PAX6, PPARG, PRDM1, TWIST1 [ReMap, DoRothEA confidence D]; CEBPA, CTCF, E2F1, FOS, FOXA1, GATA2, GATA3, MITF, STAT1 [PAZAR, DoRothEA confidence D]; E2F4 [RegNetwork, TRED, DoRothEA confidence D]; TFAP2A [ENCODE-proximal]; TFAP2C [ENCODE-proximal, PAZAR, DoRothEA confidence D]